3-deoxy-D-manno-octulosonate biosynthesis in Kushneria marisflavi

Class: Carbohydrate biosynthesis. Proteins placed by automatic annotation (unreviewed entries).

Sub-pathway: 3-deoxy-D-manno-octulosonate from D-ribulose 5-phosphate
Step 2 of 3: 3-deoxy-8-phosphooctulonate synthase (EC 2.5.1.55). Genes: kdsA (B9H00_03880, A0A240ULG4)
  D-arabinose 5-phosphate + phosphoenolpyruvate + H2O = 3-deoxy-alpha-D-manno-2-octulosonate-8-phosphate + phosphate [RHEA:14053]
